A KEGG organism pathway
Organism: Thermatribacter velox (Prokaryotes > Bacteria > Atribacterota > Thermatribacter)
Genes are placed on KEGG's reference pathway by orthology. The organism may not use every step.
Only part of this genome's gene assignments is listed here.

## Interactions and regulation (reference wiring, genes placed by orthology)
- beta-Lactam antibiotics inhibits mrdA.

## Genes
- mrdA (QBE54_04080): penicillin-binding protein 2 [K05515; EC 3.4.16.4]

This pathway is beta-Lactam resistance - Thermatribacter velox.
KEGG pathway tvx01501
Class: Human Diseases > Drug resistance: antimicrobial
